MapMan bin: Amino acid metabolism > amino acid degradation > cysteine > sulfur dioxygenase
Species: Cucumis sativus
Database: MapMan bin assignment (MapMan store resource 536)
Identifier: 4.6.6.2
Parent bin: Amino acid metabolism > amino acid degradation > cysteine

Genes assigned to this bin (1):
- csav3_4g032640
